DTMP biosynthesis via salvage pathway in Orchesella cincta

Class: Pyrimidine metabolism. Proteins placed by automatic annotation (unreviewed entries).

Sub-pathway: dTMP from thymine
Step 1 of 2: thymidine phosphorylase (EC 2.4.2.4); pyrimidine-nucleoside phosphorylase (EC 2.4.2.2). Genes: Ocin01_00108 (A0A1D2NMM6)
  thymidine + phosphate = 2-deoxy-alpha-D-ribose 1-phosphate + thymine [RHEA:16037]
